Organism: Glycine max
Source: MapMan bin assignment (MapMan store resource 533)

Genes assigned to this bin (254):
glyma.02g297600 glyma.06g063700 glyma.07g170500 glyma.08g195700 glyma.09g057200 glyma.09g136200 glyma.09g230200 glyma.10g020200 glyma.12g118800 glyma.13g293800 glyma.14g084900 glyma.14g168600 glyma.17g171700 glyma.19g174100 glyma.u019400 LOC100306296 LOC100500316 LOC100500337 LOC100500371 LOC100500526 LOC100500607 LOC100526874 LOC100526897 LOC100527006 LOC100527084
LOC100527151 LOC100527555 LOC100527694 LOC100527724 LOC100527901 LOC100775305 LOC100776343 LOC100776462 LOC100776872 LOC100777133 LOC100777739 LOC100778014 LOC100778467 LOC100778666 LOC100779612 LOC100779705 LOC100780056 LOC100780268 LOC100780426 LOC100780611 LOC100780668 LOC100781134 LOC100781198 LOC100781211 LOC100781722
LOC100781826 LOC100781896 LOC100781980 LOC100782408 LOC100782665 LOC100782774 LOC100783088 LOC100783143 LOC100783557 LOC100783947 LOC100784037 LOC100784149 LOC100785097 LOC100785244 LOC100785257 LOC100785286 LOC100785295 LOC100785333 LOC100785596 LOC100785687 LOC100786121 LOC100787323 LOC100787790 LOC100788082 LOC100788243
LOC100788257 LOC100788451 LOC100788768 LOC100788954 LOC100788975 LOC100789003 LOC100789060 LOC100789331 LOC100789368 LOC100789416 LOC100789840 LOC100790620 LOC100790748 LOC100791007 LOC100791558 LOC100791723 LOC100792059 LOC100792099 LOC100792169 LOC100792257 LOC100792577 LOC100792631 LOC100793243 LOC100793782 LOC100793786
LOC100793846 LOC100794446 LOC100794834 LOC100794851 LOC100795090 LOC100795704 LOC100795754 LOC100795828 LOC100795890 LOC100796348 LOC100796506 LOC100797943 LOC100798167 LOC100798348 LOC100799060 LOC100799153 LOC100799174 LOC100799313 LOC100799383 LOC100799389 LOC100799857 LOC100799878 LOC100800089 LOC100800095 LOC100800127
LOC100800187 LOC100800644 LOC100800759 LOC100801182 LOC100801427 LOC100801536 LOC100801922 LOC100802239 LOC100802399 LOC100802769 LOC100802773 LOC100802907 LOC100803120 LOC100804148 LOC100804686 LOC100804910 LOC100805520 LOC100806138 LOC100806198 LOC100806404 LOC100806469 LOC100806512 LOC100806594 LOC100806788 LOC100806818
LOC100806997 LOC100807216 LOC100807311 LOC100807789 LOC100807813 LOC100808344 LOC100808573 LOC100809067 LOC100809135 LOC100809569 LOC100809585 LOC100810800 LOC100811125 LOC100811274 LOC100811426 LOC100811637 LOC100811674 LOC100811687 LOC100811796 LOC100812334 LOC100812495 LOC100812496 LOC100812573 LOC100813556 LOC100813583
LOC100813871 LOC100814129 LOC100814186 LOC100814444 LOC100814816 LOC100815016 LOC100815124 LOC100815175 LOC100815213 LOC100815595 LOC100816598 LOC100816726 LOC100816798 LOC100816861 LOC100817333 LOC100817538 LOC100818072 LOC100818095 LOC100818131 LOC100818142 LOC100818698 LOC100819009 LOC100819306 LOC100819484 LOC100819663
LOC100819692 LOC100819786 LOC100819852 LOC100820460 LOC100820461 LOC100820609 LOC102659582 LOC102659862 LOC102660217 LOC102660237 LOC102660351 LOC102660699 LOC102660795 LOC102660800 LOC102660985 LOC102661483 LOC102661833 LOC102662018 LOC102662367 LOC102662947 LOC102663095 LOC102663144 LOC102663393 LOC102663407 LOC102663477
LOC102664910 LOC102665426 LOC102665457 LOC102665516 LOC102665558 LOC102665791 LOC102666245 LOC102666850 LOC102667172 LOC102668197 LOC102668301 LOC102669330 LOC102669436 LOC102669455 LOC102669916 LOC102669921 LOC102670392 LOC112998408 LOC547675 N479 SCOF-1 SCTF-1 STF-3 STOP1 ZAT4
ZFP1 ZFP3 ZFP5 ZFP6

MapMan bin: RNA biosynthesis > transcriptional regulation > transcription factor (C2H2-ZF)
Identifier: 15.5.15
Parent bin: RNA biosynthesis > transcriptional regulation
